# Base excision repair - Auxenochlorella protothecoides
KEGG pathway apro03410
Organism: Auxenochlorella protothecoides (Eukaryotes > Plants > Green algae > Trebouxiophyceae)
The steps and any description are KEGG's general ones. This genome's genes are matched to them by orthology.
Class: Genetic Information Processing > Replication and repair

Base excision repair (BER) is the predominant DNA damage repair pathway for the processing of small base lesions, derived from oxidation and alkylation damages. BER is normally defined as DNA repair initiated by lesion-specific DNA glycosylases and completed by either of the two sub-pathways: short-patch BER where only one nucleotide is replaced and long-patch BER where 2-13 nucleotides are replaced. Each sub-pathway of BER relies on the formation of protein complexes that assemble at the site of the DNA lesion and facilitate repair in a coordinated fashion. This process of complex formation appears to provide an increase in specificity and efficiency to the BER pathway, thereby facilitating the maintenance of genome integrity by preventing the accumulation of highly toxic repair intermediates.

Genes:
F751_4679: N-glycosylase/DNA lyase [K03660; EC 3.2.2.-, 4.2.99.18]
F751_6996: Endonuclease III [K10773; EC 3.2.2.-, 4.2.99.18]
F751_5490: Uracil-DNA glycosylase [K03648; EC 3.2.2.27]
F751_1015: A/G-specific adenine DNA glycosylase [K03575; EC 3.2.2.31]
F751_0358: Bifunctional polynucleotide phosphatase/kinase [K08073; EC 3.1.3.32, 2.7.1.78]
F751_6493: Tyrosyl-DNA phosphodiesterase 1 [K10862; EC 3.1.4.-]
F751_2729: DNA polymerase lambda [K03512; EC 2.7.7.7, 4.2.99.-]
F751_3702: DNA polymerase delta catalytic subunit [K02327; EC 2.7.7.7]
F751_6509: DNA polymerase delta catalytic subunit [K02327; EC 2.7.7.7]
F751_1341: DNA polymerase delta small subunit [K02328]
F751_6056: DNA polymerase delta subunit 3 [K03504]
F751_1740: DNA polymerase delta subunit 4 [K03505]
F751_1741: DNA polymerase delta subunit 4 [K03505]
F751_0448: DNA polymerase epsilon catalytic subunit A [K02324; EC 2.7.7.7]
F751_5726: DNA polymerase epsilon subunit 2 [K02325; EC 2.7.7.7]
F751_2620: Nuclear transcription factor Y subunit C-2 [K03506; EC 2.7.7.7]
F751_4080: Proliferating cell nuclear antigen large form [K04802]
F751_6358: Proliferating cell nuclear antigen [K04802]
F751_5355: Replication factor C subunit 1 [K10754]
F751_6534: Replication factor C subunit 4 [K10755]
F751_2265: Replication factor C subunit 3 [K10756]
F751_4055: Replication factor C subunit 5 [K10756]
F751_4969: Flap endonuclease 1 [K04799; EC 3.1.-.-]
F751_3039: DNA ligase 1 [K10747; EC 6.5.1.1, 6.5.1.6, 6.5.1.7]
F751_5703: Formamidopyrimidine-DNA glycosylase [K10563; EC 3.2.2.23, 4.2.99.18]
F751_6331: Putative DNA-3-methyladenine glycosylase YfjP [K01247; EC 3.2.2.21]
F751_2905: DNA polymerase I [K02335; EC 2.7.7.7]
